MapMan bin: Protein biosynthesis > organelle machinery > mitochondrial ribosome > large ribosomal subunit proteome > component mtRPL28
Species: Brachypodium distachyon
Database: MapMan bin assignment (PLAZA 5.0)
Identifier: 17.7.1.1.25
Parent bin: Protein biosynthesis > organelle machinery > mitochondrial ribosome > large ribosomal subunit proteome

Genes assigned to this bin (1):
- LOC100831317 (54S ribosomal protein L24, mitochondrial)
